L-kynurenine degradation in Qipengyuania gaetbuli

Class: Amino-acid degradation. Proteins placed by automatic annotation (unreviewed entries).

Sub-pathway: L-alanine and anthranilate from L-kynurenine
Step 1 of 1: kynureninase (EC 3.7.1.3). Genes: kynU (GRI42_12340, A0A844Y452)
  3-hydroxy-L-kynurenine + H2O = 3-hydroxyanthranilate + L-alanine + H(+) [RHEA:25143]
  L-kynurenine + H2O = anthranilate + L-alanine + H(+) [RHEA:16813]
